Phytohormone action > ethylene > perception and signal transduction
Phyllostachys edulis, MapMan bin assignment (PLAZA 5.0)

Identifier: 11.5.2
Parent bin: Phytohormone action > ethylene
Child terms with annotated genes: Phytohormone action > ethylene > perception and signal transduction > receptor protein (ETR/ERS) (9); Phytohormone action > ethylene > perception and signal transduction > receptor regulatory factor (RTE/RTH) (3); Phytohormone action > ethylene > perception and signal transduction > receptor regulatory factor (TRP1) (2); Phytohormone action > ethylene > perception and signal transduction > signal modulator (ARGOS) (2); Phytohormone action > ethylene > perception and signal transduction > signal transducer EIN2 kinase (CTR1) (3); Phytohormone action > ethylene > perception and signal transduction > signal transducer (EIN2) (3); Phytohormone action > ethylene > perception and signal transduction > EIN2-stabilizing factor (MHZ3) (3); Phytohormone action > ethylene > perception and signal transduction > signal transducer (EIN3/EIL) (16); Phytohormone action > ethylene > perception and signal transduction > EIN3-substrate-adaptor of SCF ubiquitin protein ligase complex (EBF) (4)

Phytohormone action > ethylene > perception and signal transduction > receptor protein (ETR/ERS) (9):
PH02Gene10922, PH02Gene16274, PH02Gene18240, PH02Gene25306, PH02Gene26933, PH02Gene30081, PH02Gene30412, PH02Gene36404, PH02Gene41432

Phytohormone action > ethylene > perception and signal transduction > receptor regulatory factor (RTE/RTH) (3):
- PH02Gene16964
- PH02Gene45206
- PH02Gene12887

Phytohormone action > ethylene > perception and signal transduction > receptor regulatory factor (TRP1) (2):
PH02Gene11607, PH02Gene30437

Phytohormone action > ethylene > perception and signal transduction > signal modulator (ARGOS) (2):
PH02Gene07914, PH02Gene09375

Phytohormone action > ethylene > perception and signal transduction > signal transducer EIN2 kinase (CTR1) (3):
PH02Gene23355 PH02Gene29650 PH02Gene37400

Phytohormone action > ethylene > perception and signal transduction > signal transducer (EIN2) (3):
- PH02Gene09648
- PH02Gene33717
- PH02Gene08300

Phytohormone action > ethylene > perception and signal transduction > EIN2-stabilizing factor (MHZ3) (3):
PH02Gene23221, PH02Gene23225, PH02Gene29035

Phytohormone action > ethylene > perception and signal transduction > signal transducer (EIN3/EIL) (16):
PH02Gene15448 PH02Gene02201 PH02Gene46982 PH02Gene42249 PH02Gene32554 PH02Gene49392 PH02Gene44190 PH02Gene18129 PH02Gene16691 PH02Gene24982 PH02Gene17659 PH02Gene20317 PH02Gene30236 PH02Gene04610 PH02Gene15936 PH02Gene34932

Phytohormone action > ethylene > perception and signal transduction > EIN3-substrate-adaptor of SCF ubiquitin protein ligase complex (EBF) (4):
- PH02Gene13936
- PH02Gene12024
- PH02Gene28391
- PH02Gene38459
